Pantothenate/CoA biosynthesis in Leptolyngbya boryana IAM M-101

Genome GCF_002142475.1 (Cyanobacteriota); 6 of 13 orthologous groups present.

- PanB, Ketopantoate hydroxymethyltransferase (COG0413; EC 2.1.2.11): LBWT_RS02410 (WP_017290911.1, 260 aa)
  (6R)-5,10-methylene-5,6,7,8-tetrahydrofolate + 3-methyl-2-oxobutanoate + H2O = 2-dehydropantoate + (6S)-5,6,7,8-tetrahydrofolate
- GadA, Aspartate 1-decarboxylase (COG0076; EC 4.1.1.11): LBWT_RS03605 (WP_197693231.1, 577 aa)
  L-aspartate + H(+) = beta-alanine + CO2
- PanC, Pantothenate synthetase (pantoate--beta-alanine ligase, AMP-forming) (COG0414; EC 6.3.2.1): LBWT_RS08775 (WP_017289599.1, 523 aa)
  (R)-pantoate + beta-alanine + ATP = (R)-pantothenate + AMP + diphosphate + H(+)
- CoaBC, Phosphopantothenoylcysteine synthetase (COG0452; EC 4.1.1.36;EC 6.3.2.5): LBWT_RS18035 (WP_017287724.1, 417 aa)
  N-[(R)-4-phosphopantothenoyl]-L-cysteine + H(+) = (R)-4'-phosphopantetheine + CO2; (R)-4'-phosphopantothenate + L-cysteine + CTP = N-[(R)-4-phosphopantothenoyl]-L-cysteine + CMP + diphosphate + H(+)
- CoaD, Phosphopantetheine adenylyltransferase (COG0669; EC 2.7.7.3): LBWT_RS02495 (WP_017290895.1, 183 aa)
  (R)-4'-phosphopantetheine + ATP + H(+) = 3'-dephospho-CoA + diphosphate
- CoaE, Dephospho-CoA kinase (COG0237; EC 2.7.1.24): LBWT_RS03785 (WP_017290623.1, 193 aa)
  3'-dephospho-CoA + ATP = ADP + CoA + H(+)
Not found in this genome: PanE (COG1893), PanD (COG0853), aPPS (COG1701), CoaA (COG1072), PanK (COG5146), PoK (COG1829), CAB4 (COG1019)
